Organism: Zoysia japonica ssp. nagirizaki
Source: MapMan bin assignment (PLAZA 5.0)

Genes assigned to this bin (2):
- Zjn_sc00063.1.g00270.1.sm.mkhc
- Zjn_sc00112.1.g00450.1.sm.mkhc

MapMan bin: RNA biosynthesis > DNA-dependent RNA polymerase (Pol) complexes > Pol I-V shared regulatory components > subunit 12
Identifier: 15.1.6.10
Parent bin: RNA biosynthesis > DNA-dependent RNA polymerase (Pol) complexes > Pol I-V shared regulatory components
